Phosphatidylglycerol biosynthesis in Roseomonas mucosa

Class: Phospholipid metabolism. Proteins placed by automatic annotation (unreviewed entries).

Sub-pathway: phosphatidylglycerol from CDP-diacylglycerol
Step 2 of 2: phosphatidylglycerophosphatase (EC 3.1.3.27). Genes: APZ41_004460 (A0A1S8DA76)
  a 1,2-diacyl-sn-glycero-3-phospho-(1'-sn-glycero-3'-phosphate) + H2O = a 1,2-diacyl-sn-glycero-3-phospho-(1'-sn-glycerol) + phosphate [RHEA:33751]
